Cellular responses to stress

Organism: Rattus norvegicus
Source: Reactome R-RNO-2262752; GO: cellular response to stress (GO:0033554)

Inferred computationally, by protein orthology, from the curated human pathway; names of forms and residue numbers follow that pathway's proteins.

Parent pathway: Cellular responses to stimuli
Sub-pathways:
- Heme signaling
- Cellular response to starvation
- Mitochondrial unfolded protein response (UPRmt)
- Cellular response to mitochondrial stress
- Cellular response to hypoxia
- Cellular Senescence
- Cellular response to chemical stress
- Unfolded Protein Response (UPR)
- HSP90 chaperone cycle for SHRs
- Cellular response to heat stress

PMID: 15709958

Participating genes (sub-pathways included) (459): A0A096MJV7, A0A0G2K331, A0A8I5ZMG5, A0A8I5ZNE7, A0A8I5ZQ24, A0A8I5ZYY0, A0A8I5ZZ18, A0A8I6A0T5, A0A8I6A7P3, A0A8I6AFW8, A0A8I6AGQ8, A0A8I6AIV4, A0A8I6AP78, A0A8I6APA0, A0A8I6G5V3, A0A8J8XWH8, Aaas, Abcc1, Acd, Actr10, Actr1a, Adrm1, Ajuba, Akt1, Akt1s1, Akt2, Akt3, Alb, Anapc1, Anapc15, Anapc16, Anapc2, Anapc4, Anapc5, Anapc7, Apoa1, Apob, Ar, Arnt, Asf1a, Atf6, Atf6b, Atm, Atp6v0b, Atp6v0c, Atp6v0d1, Atp6v0d2, Atp6v0e1, Atp6v0e2, Atp6v1a, Atp6v1b1, Atp6v1b2, Atp6v1c1, Atp6v1c2, Atp6v1d, Atp6v1e1, Atp6v1e2, Atp6v1f, Atp6v1g1, Atp6v1g2, Atp6v1g3, B2RZD6, B4F7B6, B5DEP3, B5DF65, B5DFB2, Bach1, Bag1, Bag2, Bag5, Blvra, Btrc, COX1, COX2, COX3, Cabin1, Camk2a, Camk2b, Camk2d, Camk2g, Capns1, Carm1, Castor1, Castor2, Cat, Cbx2, Cbx4, Cbx6, Ccna1, Ccna2, Ccne1, Ccne2, Ccs, Cdc16, Cdc23, Cdc26, Cdc27, Cdk2, Cdk4, Cdk6, Cdkn1b, Cdkn2b, Cdkn2d, Cebpb, Cited2, Clec1b, Cox4i1, Cox4i2, Cox5a, Cox5b, Cox6a1, Cox6a2, Cox6b1, Cox6b2, Cox6c, Cox7a2, Cox7a2l, Cox7b, Cox7c, Cox8a, Cox8c, Creb3l3, Crebbp, Crebrf, Cryab, Cul1, Cul2, Cul3, Cyba, Cybb, Cycs, Cycsl2, D3ZJ08, D3ZXP3, D3ZXV2, D4ADD8, Dctn1, Dctn2, Dctn4, Dele1, Depdc5, Dnaja1, Dnaja2, Dnaja4, Dnajb1, Dnajb6, Dnajc2, Dync1h1, Dync1i1, Dync1i2, Dync1li1, Dync1li2, Dynll1, Dynll2, Eed, Eef1a1, Egln1, Egln2, Egln3, Ehmt1, Eif2ak1, Eif2ak3, Eif2s1, Eif2s3, Elob, Eloc, Ep300, Ep400, Epas1, Erf, Ern1, Ero1a, Esr1, Ets1, Ets2, Ezh2, F7EYK0, Fabp1, Fkbp4, Flcn, Fnip1, Fnip2, Fos, Foxo3, Fzr1, Gpx1, Gpx2, Gpx3, Gpx5, Gpx6, Gpx7, Gpx8, Gsk3b, Gsr, Gstp1, H1f0, H1f1, H1f4, H1f5, H2ab2, H2ac1, H2ac10, H2ac18, H2ac4, H2aj, H2az2, H2bc1, H2bc4, H2bcl1, H3c10, H3f3b, H4c2, H4f3, Hba1, Hbb-b1, Hdac3, Hif1a, Hif1an, Hif3a, Higd1c, Hikeshi, Hira, Hist1h2ai, Hist1h2bq, Hist3h2ba, Hm13, Hmga1, Hmga2, Hmox1, Hmox2, Hsbp1, Hsf1, Hsp90aa1, Hsp90ab1, Hspa12a, Hspa12b, Hspa13, Hspa14, Hspa1a, Hspa1b, Hspa1l, Hspa2, Hspa4, Hspa5, Hspa8, Hspa9, Hspb8, Hsph1, Id1, Itfg2, Jun, Kat5, Kdm6b, Keap1, Kics2, Lamtor1, Lamtor2, Lamtor3, Lamtor4, Lamtor5, Limd1, Lmnb1, Ly96, M0RBQ5, Map1lc3b, Map2k3, Map2k6, Map2k7, Map3k5, Map4k4, Mapk1, Mapk10, Mapk11, Mapk14, Mapk3, Mapk7, Mapk8, Mapk9, Mapkapk2, Mapkapk3, Mapkapk5, Mbtps1, Mdm4, Med1, Mink1, Mios, Mlst8, Mre11, Mtor, Mul1, Nbn, Ncf1, Ncf2, Ncf4, Ncoa2, Ncor2, Ndc1, Nfe2l2, Nox4, Nploc4, Nprl2, Nprl3, Nr3c1, Nr3c2, Nudt2, Nup107, Nup133, Nup153, Nup155, Nup160, Nup188, Nup205, Nup210, Nup214, Nup35, Nup37, Nup42, Nup43, Nup50, Nup54, Nup58, Nup62, Nup85, Nup88, Nup93, Nup98, Nwd1, Oma1, P4hb, Pgr, Pgrmc2, Phb2, Phc1, Phc2, Phc3, Pom121, Pot1, Ppara, Prdx1, Prdx2, Prdx3, Prdx5, Prdx6, Prkaa2, Prkci, Psma1, Psma2, Psma3, Psma4, Psma5, Psma6, Psma7, Psmb1, Psmb2, Psmb3, Psmb4, Psmb5, Psmb6, Psmb6l1, Psmb7, Psmc1, Psmc2, Psmc3, Psmc4, Psmc5, Psmd1, Psmd11, Psmd12, Psmd13, Psmd2, Psmd6, Psmd7, Psmd8, Ptges3, Q4V8E2, Q5EB98, Q5U2U8, Q5XIB8, Q6P685, Rad50, Rae1, Ranbp2, Rb1, Rbbp7, Rbx1, Rheb, Ring1, Rnf2, Rpa1, Rpa2, Rpa3, Rps19bp1, Rps27a, Rps6ka1, Rps6ka2, Rps6ka3, Rptor, Rraga, Rragb, Rragc, Rragd, Rxra, Samtor, Sec13, Sesn1, Sesn2, Sh3bp4, Sin3a, Sirt1, Sirt3, Skp1, Slc38a9, Slc46a1, Smarcd3, Sod1, Sod2, Sod3, Sqstm1, Srxn1, St13, Stip1, Stoml2, Suz12, Szt2, Tbl1x, Tbl1xr1, Tcirg1, Terf2, Terf2ip, Tgs1, Tlr4, Tnik, Tp53, Tpr, Trim21, Txn1, Txn2, Txnrd1, Txnrd2, Uba52, Ubb, Ubc, Ube2c, Ube2d1, Ube2d2, Ube2d3, Ube2e1, Ube2s, Ubn1, Ubxn7, Ufd1, Vcp, Vhl, Wdr24, Wdr59, Wtip, Xpo1, Yme1l1, Ywhae